# Glycolysis / Gluconeogenesis - Anaerocellum diazotrophicum
KEGG pathway cdia00010
Organism: Anaerocellum diazotrophicum (Prokaryotes > Bacteria > other Bacillota > Caldicellulosiruptor)
Derived from the reference map by orthology, which does not show that the pathway is active here.
Only part of this genome's gene assignments is listed here.
Class: Metabolism > Carbohydrate metabolism

[Glycolysis (Embden-Meyerhof pathway), glucose => pyruvate (module M00001, complete in this genome)]
(1) alpha-D-Glucose => alpha-D-Glucose 6-phosphate. ATP + alpha-D-Glucose <=> ADP + alpha-D-Glucose 6-phosphate (R01786, EC 2.7.1.2). Catalysed by glucokinase: CaldiYA01_19010.
(2) alpha-D-Glucose 6-phosphate <=> D-Fructose 6-phosphate (R13199, EC 5.3.1.9). Catalysed by glucose/mannose-6-phosphate isomerase: CaldiYA01_18350.
(3) D-Fructose 6-phosphate => D-Fructose 1,6-bisphosphate. ATP + D-Fructose 6-phosphate <=> ADP + D-Fructose 1,6-bisphosphate (R00756, EC 2.7.1.11). Catalysed by 6-phosphofructokinase 1: pfkA (CaldiYA01_12440); ATP-dependent phosphofructokinase / diphosphate-dependent phosphofructokinase: pfp (CaldiYA01_07090).
(4) D-Fructose 1,6-bisphosphate <=> Glycerone phosphate + D-Glyceraldehyde 3-phosphate (R01068, EC 4.1.2.13). Catalysed by fructose-bisphosphate aldolase, class II: CaldiYA01_01160, CaldiYA01_18330.
(5) Glycerone phosphate <=> D-Glyceraldehyde 3-phosphate. D-Glyceraldehyde 3-phosphate <=> Glycerone phosphate (R01015, EC 5.3.1.1). Catalysed by triosephosphate isomerase (TIM): pgk_tpi (CaldiYA01_11130).
(6) D-Glyceraldehyde 3-phosphate <=> 3-Phospho-D-glyceroyl phosphate. D-Glyceraldehyde 3-phosphate + Orthophosphate + NAD+ <=> 3-Phospho-D-glyceroyl phosphate + NADH + H+ (R01061, EC 1.2.1.12). Catalysed by glyceraldehyde 3-phosphate dehydrogenase (phosphorylating): CaldiYA01_11120.
(7) 3-Phospho-D-glyceroyl phosphate <=> 3-Phospho-D-glycerate. ATP + 3-Phospho-D-glycerate <=> ADP + 3-Phospho-D-glyceroyl phosphate (R01512, EC 2.7.2.3). Catalysed by phosphoglycerate kinase: pgk_tpi.
(8) 3-Phospho-D-glycerate <=> 2-Phospho-D-glycerate. 2-Phospho-D-glycerate <=> 3-Phospho-D-glycerate (R01518, EC 5.4.2.12). Catalysed by 2,3-bisphosphoglycerate-independent phosphoglycerate mutase: gpmI (CaldiYA01_11140).
(9) 2-Phospho-D-glycerate <=> Phosphoenolpyruvate. 2-Phospho-D-glycerate <=> Phosphoenolpyruvate + H2O (R00658, EC 4.2.1.11). Catalysed by enolase 1/2/3: eno (CaldiYA01_11150).
(10) Phosphoenolpyruvate => Pyruvate. ATP + Pyruvate <=> ADP + Phosphoenolpyruvate (R00200, EC 2.7.1.40). Catalysed by pyruvate kinase: pyk (CaldiYA01_12430).

[Pyruvate oxidation, pyruvate => acetyl-CoA (module M00307, complete in this genome)]
(1) Pyruvate + Thiamin diphosphate => 2-(alpha-Hydroxyethyl)thiamine diphosphate. Reaction R00014.
(2) 2-(alpha-Hydroxyethyl)thiamine diphosphate + Enzyme N6-(lipoyl)lysine => [Dihydrolipoyllysine-residue acetyltransferase] S-acetyldihydrolipoyllysine + Thiamin diphosphate. Reaction R03270.
(3) [Dihydrolipoyllysine-residue acetyltransferase] S-acetyldihydrolipoyllysine <=> Acetyl-CoA + Enzyme N6-(dihydrolipoyl)lysine. Acetyl-CoA + Enzyme N6-(dihydrolipoyl)lysine <=> CoA + [Dihydrolipoyllysine-residue acetyltransferase] S-acetyldihydrolipoyllysine (R02569, EC 2.3.1.12). Catalysed by pyruvate dehydrogenase E2 component (dihydrolipoyllysine-residue acetyltransferase): acoC (CaldiYA01_17480).
* Alternative to steps 1-3: Pyruvate => Acetyl-CoA. Pyruvate + CoA + NAD+ <=> Acetyl-CoA + CO2 + NADH + H+ (R00209, EC 1.2.1.104). Catalysed by dihydrolipoyl dehydrogenase: CaldiYA01_17470; pyruvate dehydrogenase E2 component (dihydrolipoyllysine-residue acetyltransferase): acoC. Alternatively: 2 Reduced ferredoxin + Acetyl-CoA + CO2 + 2 H+ <=> 2 Oxidized ferredoxin + Pyruvate + CoA (R01196, EC 1.2.7.1, 1.2.7.11). Catalysed by pyruvate ferredoxin oxidoreductase alpha subunit: CaldiYA01_08310, CaldiYA01_15970; pyruvate ferredoxin oxidoreductase beta subunit: CaldiYA01_15960; pyruvate ferredoxin oxidoreductase delta subunit: porD (CaldiYA01_15980); pyruvate ferredoxin oxidoreductase gamma subunit: CaldiYA01_08300, CaldiYA01_15990; 2-oxoglutarate/2-oxoacid ferredoxin oxidoreductase subunit alpha: CaldiYA01_14130; 2-oxoglutarate/2-oxoacid ferredoxin oxidoreductase subunit beta: CaldiYA01_14120.
(4) Enzyme N6-(dihydrolipoyl)lysine <=> Enzyme N6-(lipoyl)lysine. Enzyme N6-(dihydrolipoyl)lysine + NAD+ <=> Enzyme N6-(lipoyl)lysine + NADH + H+ (R07618, EC 1.8.1.4). Catalysed by dihydrolipoyl dehydrogenase: CaldiYA01_17470.

[Gluconeogenesis, oxaloacetate => fructose-6P (module M00003, partly present)]
(1) Oxaloacetate => Phosphoenolpyruvate. GTP + Oxaloacetate <=> GDP + Phosphoenolpyruvate + CO2 (R00431, EC 4.1.1.32). Catalysed by phosphoenolpyruvate carboxykinase (GTP): pckG (CaldiYA01_20540). Alternatively: ITP + Oxaloacetate <=> IDP + Phosphoenolpyruvate + CO2 (R00726, EC 4.1.1.32). Catalysed by phosphoenolpyruvate carboxykinase (GTP): pckG.
(2) Phosphoenolpyruvate <=> 2-Phospho-D-glycerate. Reaction R00658 (eno), as in step 9 of module M00001.
(3) 2-Phospho-D-glycerate <=> 3-Phospho-D-glycerate. Reaction R01518 (gpmI), as in step 8 of module M00001.
(4) 3-Phospho-D-glycerate <=> 3-Phospho-D-glyceroyl phosphate. Reaction R01512 (pgk_tpi), as in step 7 of module M00001.
(5) 3-Phospho-D-glyceroyl phosphate <=> D-Glyceraldehyde 3-phosphate. Reaction R01061 (CaldiYA01_11120), as in step 6 of module M00001.
(6) D-Glyceraldehyde 3-phosphate <=> Glycerone phosphate. Reaction R01015 (pgk_tpi), as in step 5 of module M00001.
(7) Glycerone phosphate + D-Glyceraldehyde 3-phosphate <=> D-Fructose 1,6-bisphosphate. Reaction R01068 (CaldiYA01_01160, CaldiYA01_18330), as in step 4 of module M00001.
(8) D-Fructose 1,6-bisphosphate => D-Fructose 6-phosphate. Reaction R00762.

[Further reactions]
* beta-D-Glucose => beta-D-Glucose 6-phosphate. ATP + beta-D-Glucose <=> ADP + beta-D-Glucose 6-phosphate (R01600, EC 2.7.1.2). Catalysed by glucokinase: CaldiYA01_19010.
* alpha-D-Glucose 6-phosphate <=> beta-D-Glucose 6-phosphate (R02739, EC 5.3.1.9). Catalysed by glucose/mannose-6-phosphate isomerase: CaldiYA01_18350.
* alpha-D-Glucose 6-phosphate <=> beta-D-Fructose 6-phosphate (R02740, EC 5.3.1.9). Catalysed by glucose/mannose-6-phosphate isomerase: CaldiYA01_18350.
* D-Fructose 6-phosphate <=> D-Fructose 1,6-bisphosphate. Diphosphate + D-Fructose 6-phosphate <=> Orthophosphate + D-Fructose 1,6-bisphosphate (R00764, EC 2.7.1.90). Catalysed by ATP-dependent phosphofructokinase / diphosphate-dependent phosphofructokinase: pfp.
* Pyruvate <=> Phosphoenolpyruvate. ATP + Pyruvate + Orthophosphate <=> AMP + Phosphoenolpyruvate + Diphosphate (R00206, EC 2.7.9.1). Catalysed by pyruvate, orthophosphate dikinase: ppdK (CaldiYA01_11100).
* (S)-Lactate <=> Pyruvate. (S)-Lactate + NAD+ <=> Pyruvate + NADH + H+ (R00703, EC 1.1.1.27). Catalysed by L-lactate dehydrogenase: ldh1 (CaldiYA01_06440).
* Ethanol <=> Acetaldehyde. Ethanol + NAD+ <=> Acetaldehyde + NADH + H+ (R00754, EC 1.1.1.1). Catalysed by alcohol dehydrogenase: CaldiYA01_03630.

[Modules complete in this genome]
* Glycolysis, core module involving three-carbon compounds (M00002)
* Glycolysis (Embden-Meyerhof pathway), glucose => pyruvate (M00001)
* Pyruvate oxidation, pyruvate => acetyl-CoA (M00307)
